# D-Amino acid metabolism - Thalassoporum mexicanum
KEGG pathway pseu00470
Organism: Thalassoporum mexicanum (Prokaryotes > Bacteria > Cyanobacteriota > Thalassoporum)
The steps and any description are KEGG's general ones. This genome's genes are matched to them by orthology.
Class: Metabolism > Metabolism of other amino acids

## Reactions
- L-Alanine <=> D-Alanine (R00401, EC 5.1.1.1). Catalysed by alanine racemase: Pse7367_2564.
- D-Alanine => D-Alanyl-D-alanine. ATP + 2 D-Alanine <=> ADP + Orthophosphate + D-Alanyl-D-alanine (R01150, EC 6.3.2.4). Catalysed by D-alanine-D-alanine ligase: Pse7367_0024.
- D-Glutamine => D-Glutamate. D-Glutamine + H2O <=> D-Glutamate + Ammonia (R01579, EC 3.5.1.2). Catalysed by glutaminase: Pse7367_0994; phosphoribosylformylglycinamidine synthase subunit PurQ / glutaminase: Pse7367_3498.
- D-Glutamate => UDP-N-acetylmuramoyl-L-alanyl-D-glutamate. ATP + UDP-N-acetylmuramoyl-L-alanine + D-Glutamate <=> ADP + Orthophosphate + UDP-N-acetylmuramoyl-L-alanyl-D-glutamate (R02783, EC 6.3.2.9). Catalysed by UDP-N-acetylmuramoylalanine--D-glutamate ligase: Pse7367_0463.
- N-Acetyl-D-glutamate <=> N-Acetyl-L-glutamate (R13097, EC 5.1.1.25). Catalysed by L-Ala-D/L-Glu epimerase / N-acetyl-D-glutamate racemase: Pse7367_2068.
- L-Glutamate <=> D-Glutamate (R00260, EC 5.1.1.3). Catalysed by glutamate racemase: Pse7367_2100.
- LL-2,6-Diaminoheptanedioate <=> meso-2,6-Diaminoheptanedioate (R02735, EC 5.1.1.7). Catalysed by diaminopimelate epimerase: Pse7367_2412.
- meso-2,6-Diaminoheptanedioate => L-Lysine. meso-2,6-Diaminoheptanedioate <=> L-Lysine + CO2 (R00451, EC 4.1.1.20). Catalysed by diaminopimelate decarboxylase: Pse7367_2002.

## Compounds on the reference map, across all species
Pyruvate; L-Glutamate; 2-Oxoglutarate; Oxaloacetate; Glycine; L-Alanine; L-Lysine; L-Aspartate; L-Arginine; L-Glutamine; L-Serine; L-Methionine; L-Ornithine; L-Phenylalanine; Acetaldehyde; L-Cysteine; D-Alanine; Putrescine; L-Histidine; L-Proline; Phenylpyruvate; L-Threonine; D-Glutamate; D-Aspartate; 5-Aminopentanoate; 2,5-Dioxopentanoate; D-Ornithine; N-Acetyl-L-glutamate; LL-2,6-Diaminoheptanedioate; meso-2,6-Diaminoheptanedioate; UDP-N-acetylmuramoyl-L-alanyl-D-glutamate; D-Lysine; D-Serine; D-Proline; D-Arginine; D-Cysteine; D-Glutamine; D-Threonine; D-Methionine; D-Alanyl-D-alanine; 5-Amino-2-oxopentanoic acid; Hydroxyproline; 4-Methylthio-2-oxobutanoic acid; Bacitracin; Cadaverine; D-Lombricine; 5-Oxo-D-proline; D-Phenylalanine; N-Phospho-D-lombricine; 6-Amino-2-oxohexanoate; 2-Amino-4-oxopentanoic acid; cis-4-Hydroxy-D-proline; 1-Pyrroline-2-carboxylate; 5-Guanidino-2-oxopentanoate; 5-D-Glutamyl-D-glutamyl-peptide; (2R,4S)-2,4-Diaminopentanoate; O-D-Alanyl-poly(ribitol phosphate); 1-Pyrroline-4-hydroxy-2-carboxylate; D-Alanyl-alanyl-poly(glycerolphosphate); (2R,5S)-2,5-Diaminohexanoate; N-Acetyl-D-phenylalanine; 2-Amino-5-oxohexanoate; Linatine; 2-Oxo-4-hydroxy-5-aminovalerate; Pyrrole-2-carboxylate; D-Histidine; Staphylopine; (2S)-2-Amino-4-{[(1R)-1-carboxy-2-(1H-imidazol-4-yl)ethyl]amino}butanoate; N-Acetyl-D-glutamate

## Related pathways
- Glycolysis / Gluconeogenesis; Citrate cycle (TCA cycle); Alanine, aspartate and glutamate metabolism; Glycine, serine and threonine metabolism; Cysteine and methionine metabolism; Lysine biosynthesis; Lysine degradation; Arginine and proline metabolism; Histidine metabolism; Phenylalanine metabolism; Peptidoglycan biosynthesis; Pyruvate metabolism
